Isopentenyl diphosphate biosynthesis via mevalonate pathway in Anopheles epiroticus

Class: Isoprenoid biosynthesis. Proteins placed by automatic annotation (unreviewed entries).

Sub-pathway: isopentenyl diphosphate from (R)-mevalonate
Step 1 of 3: mevalonate kinase (EC 2.7.1.36). Genes: AEPI010517 (A0A182PU81)
  (R)-mevalonate + ATP = (R)-5-phosphomevalonate + ADP + H(+) [RHEA:17065]

Not placed at a step:
Other members. Genes: AEPI005951 (A0A182PG92)
